tetrahydrofolate biosynthesis

Organism: Dokdonia sp. MED134
Source: GCF_000152925Cyc (gene list; steps from MetaCyc) (computationally predicted pathway/genome database)

Identifier: PWY-6614
Synonyms: folic acid biosynthesis I; folate biosynthesis I; THF biosynthesis I
Pathway class: Folate Biosynthesis
Part of: superpathway of tetrahydrofolate biosynthesis
Linked pathways: 5,6,7,8-tetrahydrofolate -> folate polyglutamylation; (7,8-dihydropterin-6-yl)methyl diphosphate -> 6-hydroxymethyl-dihydropterin diphosphate biosynthesis I; 4-aminobenzoate -> 4-aminobenzoate biosynthesis I; a tetrahydrofolate -> folate polyglutamylation
Expected taxonomic range: Archaea; Viridiplantae; Fungi; Bacteria
Key reactions: dihydrofolate reductase
References: PMID 1916088, 9190084, 11744531, 11960743, 13906633, 12039964, 12644692, 11001804, 2736319, 3067148, 11752472, 405403

Summary (from the reference record of this pathway):
General Background

Tetrahydrofolate (vitamin B9) and its derivatives, commonly termed folates, are essential cofactors that facilitate the transfer of one-carbon units from donor molecules into important biosynthetic pathways leading to methionine, purine, and pyrimidine biosynthesis. Folates also mediate the interconversion of serine and glycine, play a role in histidine catabolism [PMID 11001804], and in plants are also involved in photorespiration, amino acid metabolism and chloroplastic protein biosynthesis [PMID 11960743] [PMID 12644692].

Folates are abundant in green leaves, and folic acid was initially isolated from a large amount (four tons) of spinach leaves. The name folate is derived from the Latin folium (leaf) [PMID 3067148].

Folates are modified by the addition of glutamate moieties conjugated one to another via a series of γ-glutamyl links to form an oligo-γ-glutamyl tail. The polyglutamylated forms are usually preferred by the enzymes that use folates since the turnover rate of those compounds is markedly increased [PMID 9190084]. In addition, in eukaryotic cells the glutamylated forms of folate facilitate the retention of the vitamin within the cell and its subcellular compartments [PMID 1916088].

The product of this pathway, tetrahydropteroyl mono-L-glutamate (tetrahydropteroylmonoglutamate, H4PteGlu1, THF), is merely the parent structure of this large family of coenzymes. Members of the family differ in the oxidation state of the pteridine ring, the character of the one-carbon substituent at the N5 and N10 positions (see folate transformations I), and the number of conjugated glutamate residues (see folate polyglutamylation).

About This Pathway

This pathway for the de novo biosynthesis of folates is found in bacteria, fungi, and plants. Folates are tripartite molecules and are made up of a pterin, 4-aminobenzoate and L-glutamate moieties. The first two are synthesized from GTP and chorismate, respectively (see pathway 6-hydroxymethyl-dihydropterin diphosphate biosynthesis I for the biosynthesis of the former). The consecutive action of the FolK, FolP, FolC, and FolA enzymes finally produces the final product, tetrahydropteroyl mono-L-glutamate [PMID 12039964].

In plants the pterin moiety is formed from GTP in the cytosol, which couples to pABA (synthesized in plastids) in mitochondria followed by subsequent glutamylation and reduction steps which may take place in cytosol, mitochondria and plastids [PMID 11960743, 11752472]. The recent discovery that folylpolyglutamate synthases are present in cytosol, mitochondria and plastids with each of them encoded by a different gene in Arabidopsis thaliana [PMID 11752472] points to the fact that at least parts of the pathway can be carried out independently in those compartments.

In addition to the de novo pathway, many organisms also possess salvage pathways that are used to re-synthesize tetrahydrofolate from breakdown products of folates in the cell, such as 5 or 10-formyl-tetrahydrofolate.

About Folates In Animals

While plants and many microorganisms can synthesize folate coenzymes by the de novo synthesis pathway, vertebrates are absolutely dependent on nutritional sources, making folate a vitamin. Food folates exist mainly as N5-methyl-tetrahydropteroyl mono-L-glutamate (5-methyl-H4PteGlun) and 10-formyl-tetrahydrofolate mono-L-glutamate (formyl-H4PteGlun) [PMID 405403].

Polyglutamyl folates are hydrolyzed to folylmonoglutamates by γ-glutamyl hydrolase, and metabolized within the enterocyte into 5-methyl-H4PteGlu1. This monoglutamyl folate coenzyme is the plasma form of the vitamin [PMID 13906633, 2736319], and is transported to peripheral tissues where it is demethylated by the vitamin B12-dependent folylpolyglutamate γ-glutamyl hydrolase to monoglutamyl tetrahydrofolate (H4PteGlu1).

Insufficient supply of the vitamin in vertebrates leads to anemia in adults, and has been shown to cause neural tube malformation in human embryos [PMID 11744531]. In addition, folate defficiency has been linked to a number of other birth defects, several types of cancer, dementia, affective disorders, Down's syndrom, and serious conditions affecting pregnancy outcome (for a review, see [PMID 11001804]).

Steps:
1. (7,8-dihydropterin-6-yl)methyl diphosphate + 4-aminobenzoate => 7,8-dihydropteroate + diphosphate (EC 2.5.1.15; H2PTEROATESYNTH-RXN)
2. L-glutamate + 7,8-dihydropteroate + ATP => H+ + 7,8-dihydrofolate monoglutamate + phosphate + ADP (EC 6.3.2.12; DIHYDROFOLATESYNTH-RXN)
3. a 7,8-dihydrofolate + NADPH + H+ => a tetrahydrofolate + NADP+ (EC 1.5.1.3; DIHYDROFOLATEREDUCT-RXN)

Genes (3): MED134_RS13540, MED134_RS06375, MED134_RS07270
